MapMan bin: RNA processing > pre-mRNA splicing > intron-lariat-RNA degrading
Species: Lolium perenne
Database: MapMan bin assignment (PLAZA 5.0)
Identifier: 16.2.8
Parent bin: RNA processing > pre-mRNA splicing
Child terms with annotated genes: RNA processing > pre-mRNA splicing > intron-lariat-RNA degrading > intron-lariat-RNA degrading enzyme (DBR1) (1)

RNA processing > pre-mRNA splicing > intron-lariat-RNA degrading > intron-lariat-RNA degrading enzyme (DBR1) (1):
V3.Lp_chr4_0G6464
